Target: SANBR
Organism: Homo sapiens
Evidence: text mining, prediction, high-throughput screens or automatic expansion of pathway diagrams; not curated as such by hand
Identifier: Q6NSI8
Protein name: SANT and BTB domain regulator of class switch recombination

Text-mined or predicted regulation:
- Transcription factors without a cited paper, each regulates transcription of SANBR: CEBPA, CTCF, E2F4, EGR1, FOS, FOXA1, GATA3, HNF4A, PRDM14, STAT1, TFAP2C [PAZAR, DoRothEA confidence D]; KMT2A [ReMap, DoRothEA confidence D]

Intercellular roles and location: intracellular